Organism: Prasinoderma coloniale
Source: MapMan bin assignment (PLAZA 5.0)

SUN-WIP complex (1):
PRCOL_00004494

MapMan bin: Cytoskeleton organisation > nuclear dynamics > nuclear movement
Identifier: 20.4.2
Parent bin: Cytoskeleton organisation > nuclear dynamics
Child terms with annotated genes: Cytoskeleton organisation > nuclear dynamics > nuclear movement > SUN-WIP cytoskeleton-nucleoskeleton-linker complex (1)
